Organism: Inconstantimicrobium porci. Proteins placed by automatic annotation (unreviewed entries).

Sub-pathway: N(2)-acetyl-L-ornithine from L-glutamate
Step 1 of 4: amino-acid N-acetyltransferase (EC 2.3.1.1); glutamate N-acetyltransferase (EC 2.3.1.35). Genes: argJ (FYJ33_10860, A0A7X2T1P0)
  L-glutamate + acetyl-CoA = N-acetyl-L-glutamate + CoA + H(+) [RHEA:24292]
  N(2)-acetyl-L-ornithine + L-glutamate = N-acetyl-L-glutamate + L-ornithine [RHEA:15349]
Step 2 of 4: acetylglutamate kinase (EC 2.7.2.8). Genes: argB (FYJ33_10865, A0A7X2T1R7)
  N-acetyl-L-glutamate + ATP = N-acetyl-L-glutamyl 5-phosphate + ADP [RHEA:14629]
Step 3 of 4: N-acetyl-gamma-glutamyl-phosphate reductase (EC 1.2.1.38). Genes: argC (FYJ33_10855, A0A7X2T265)
  N-acetyl-L-glutamate 5-semialdehyde + phosphate + NADP(+) = N-acetyl-L-glutamyl 5-phosphate + NADPH + H(+) [RHEA:21588]
Step 4 of 4: acetylornithine transaminase (EC 2.6.1.11). Genes: argD (FYJ33_10870, A0A7X2T2G0)
  N(2)-acetyl-L-ornithine + 2-oxoglutarate = N-acetyl-L-glutamate 5-semialdehyde + L-glutamate [RHEA:18049]

Sub-pathway: carbamoyl phosphate from bicarbonate
Step 1 of 1: carbamoyl-phosphate synthase (glutamine-hydrolyzing) (EC 6.3.5.5). Genes: carA (FYJ33_04600, A0A7X2MX46)
  hydrogencarbonate + L-glutamine + 2 ATP + H2O = carbamoyl phosphate + L-glutamate + 2 ADP + phosphate + 2 H(+) [RHEA:18633]
  L-glutamine + H2O = L-glutamate + NH4(+) [RHEA:15889]
Step 1 of 1: carbamoyl-phosphate synthase (glutamine-hydrolyzing) (EC 6.3.5.5); carbamoyl-phosphate synthase (ammonia) (EC 6.3.4.16). Genes: carB (FYJ33_04605, A0A7X2MX66)
  hydrogencarbonate + L-glutamine + 2 ATP + H2O = carbamoyl phosphate + L-glutamate + 2 ADP + phosphate + 2 H(+) [RHEA:18633]
  hydrogencarbonate + NH4(+) + 2 ATP = carbamoyl phosphate + 2 ADP + phosphate + 2 H(+) [RHEA:18029]

Sub-pathway: L-arginine from L-ornithine and carbamoyl phosphate
Step 2 of 3: argininosuccinate synthase (EC 6.3.4.5). Genes: argG (FYJ33_10845, A0A7X2MZC9)
  L-citrulline + L-aspartate + ATP = 2-(N(omega)-L-arginino)succinate + AMP + diphosphate + H(+) [RHEA:10932]
Step 3 of 3: argininosuccinate lyase (EC 4.3.2.1). Genes: argH (FYJ33_10850, A0A7X2T1T0)
  2-(N(omega)-L-arginino)succinate = fumarate + L-arginine [RHEA:24020]

Not placed at a step:
Other members. Genes: argR (FYJ33_01140, A0A7X2MVV3)

Pathway: L-arginine biosynthesis (amino-acid biosynthesis) in Inconstantimicrobium porci.
